# Fatty acid biosynthesis - Prevotella veroralis
KEGG pathway pvf00061
Organism: Prevotella veroralis (Prokaryotes > Bacteria > Bacteroidota > Prevotella)
Projected from a reference pathway through KEGG orthologs, so not all of it need apply to this organism.
Class: Metabolism > Lipid metabolism

[Fatty acid biosynthesis, elongation (module M00083, complete in this genome)]
Step 1: Acetyl-[acyl-carrier protein] + Malonyl-[acyl-carrier protein] => Acetoacetyl-[acp]. Acetyl-[acyl-carrier protein] + Malonyl-[acyl-carrier protein] <=> Acetoacetyl-[acp] + CO2 + Acyl-carrier protein (R04355, EC 2.3.1.179). Catalysed by 3-oxoacyl-[acyl-carrier-protein] synthase II: fabF (J5A55_00015).
Step 2: Acetoacetyl-[acp] <=> (3R)-3-Hydroxybutanoyl-[acyl-carrier protein]. (3R)-3-Hydroxybutanoyl-[acyl-carrier protein] + NADP+ <=> Acetoacetyl-[acp] + NADPH + H+ (R04533, EC 1.1.1.100). Catalysed by 3-oxoacyl-[acyl-carrier protein] reductase: fabG (J5A55_11800).
Step 3: (3R)-3-Hydroxybutanoyl-[acyl-carrier protein] <=> But-2-enoyl-[acyl-carrier protein]. (3R)-3-Hydroxybutanoyl-[acyl-carrier protein] <=> But-2-enoyl-[acyl-carrier protein] + H2O (R04428, EC 4.2.1.59). Catalysed by UDP-3-O-[3-hydroxymyristoyl] N-acetylglucosamine deacetylase / 3-hydroxyacyl-[acyl-carrier-protein] dehydratase: J5A55_08910.
Step 4: But-2-enoyl-[acyl-carrier protein] <=> Butyryl-[acp]. Butyryl-[acp] + NAD+ <=> But-2-enoyl-[acyl-carrier protein] + NADH + H+ (R04429, EC 1.3.1.9). Catalysed by enoyl-[acyl-carrier protein] reductase I: J5A55_00510. Alternatively: Butyryl-[acp] + NADP+ <=> But-2-enoyl-[acyl-carrier protein] + NADPH + H+ (R04430, EC 1.3.1.10). Catalysed by enoyl-[acyl-carrier protein] reductase I: J5A55_00510.
Step 5: Butyryl-[acp] + Malonyl-[acyl-carrier protein] => 3-Oxohexanoyl-[acp]. Butyryl-[acp] + Malonyl-[acyl-carrier protein] <=> 3-Oxohexanoyl-[acp] + CO2 + Acyl-carrier protein (R04952, EC 2.3.1.179). Catalysed by 3-oxoacyl-[acyl-carrier-protein] synthase II: fabF.
Step 6: 3-Oxohexanoyl-[acp] <=> (3R)-3-Hydroxyhexanoyl-[acyl-carrier protein]. (3R)-3-Hydroxyhexanoyl-[acyl-carrier protein] + NADP+ <=> 3-Oxohexanoyl-[acp] + NADPH + H+ (R04953, EC 1.1.1.100). Catalysed by 3-oxoacyl-[acyl-carrier protein] reductase: fabG.
Step 7: (3R)-3-Hydroxyhexanoyl-[acyl-carrier protein] <=> trans-Hex-2-enoyl-[acp]. (3R)-3-Hydroxyhexanoyl-[acyl-carrier protein] <=> trans-Hex-2-enoyl-[acp] + H2O (R04954, EC 4.2.1.59). Catalysed by UDP-3-O-[3-hydroxymyristoyl] N-acetylglucosamine deacetylase / 3-hydroxyacyl-[acyl-carrier-protein] dehydratase: J5A55_08910.
Step 8: trans-Hex-2-enoyl-[acp] <=> Hexanoyl-[acp]. Hexanoyl-[acp] + NAD+ <=> trans-Hex-2-enoyl-[acp] + NADH + H+ (R04955, EC 1.3.1.9). Catalysed by enoyl-[acyl-carrier protein] reductase I: J5A55_00510. Alternatively: Hexanoyl-[acp] + NADP+ <=> trans-Hex-2-enoyl-[acp] + NADPH + H+ (R04956, EC 1.3.1.10). Catalysed by enoyl-[acyl-carrier protein] reductase I: J5A55_00510.
Step 9: Hexanoyl-[acp] + Malonyl-[acyl-carrier protein] => 3-Oxooctanoyl-[acp]. Hexanoyl-[acp] + Malonyl-[acyl-carrier protein] <=> 3-Oxooctanoyl-[acp] + CO2 + Acyl-carrier protein (R04957, EC 2.3.1.179). Catalysed by 3-oxoacyl-[acyl-carrier-protein] synthase II: fabF.
Step 10: 3-Oxooctanoyl-[acp] <=> (3R)-3-Hydroxyoctanoyl-[acyl-carrier protein]. (3R)-3-Hydroxyoctanoyl-[acyl-carrier protein] + NADP+ <=> 3-Oxooctanoyl-[acp] + NADPH + H+ (R04536, EC 1.1.1.100). Catalysed by 3-oxoacyl-[acyl-carrier protein] reductase: fabG.
Step 11: (3R)-3-Hydroxyoctanoyl-[acyl-carrier protein] <=> trans-Oct-2-enoyl-[acp]. (3R)-3-Hydroxyoctanoyl-[acyl-carrier protein] <=> trans-Oct-2-enoyl-[acp] + H2O (R04537, EC 4.2.1.59). Catalysed by UDP-3-O-[3-hydroxymyristoyl] N-acetylglucosamine deacetylase / 3-hydroxyacyl-[acyl-carrier-protein] dehydratase: J5A55_08910.
Step 12: trans-Oct-2-enoyl-[acp] <=> Octanoyl-[acp]. Octanoyl-[acp] + NAD+ <=> trans-Oct-2-enoyl-[acp] + NADH + H+ (R04958, EC 1.3.1.9). Catalysed by enoyl-[acyl-carrier protein] reductase I: J5A55_00510. Alternatively: Octanoyl-[acp] + NADP+ <=> trans-Oct-2-enoyl-[acp] + NADPH + H+ (R04959, EC 1.3.1.10). Catalysed by enoyl-[acyl-carrier protein] reductase I: J5A55_00510.
Step 13: Octanoyl-[acp] + Malonyl-[acyl-carrier protein] => 3-Oxodecanoyl-[acp]. Octanoyl-[acp] + Malonyl-[acyl-carrier protein] <=> 3-Oxodecanoyl-[acp] + CO2 + Acyl-carrier protein (R04960, EC 2.3.1.179). Catalysed by 3-oxoacyl-[acyl-carrier-protein] synthase II: fabF.
Step 14: 3-Oxodecanoyl-[acp] <=> (3R)-3-Hydroxydecanoyl-[acyl-carrier protein]. (3R)-3-Hydroxydecanoyl-[acyl-carrier protein] + NADP+ <=> 3-Oxodecanoyl-[acp] + NADPH (R04534, EC 1.1.1.100). Catalysed by 3-oxoacyl-[acyl-carrier protein] reductase: fabG.
Step 15: (3R)-3-Hydroxydecanoyl-[acyl-carrier protein] <=> trans-Dec-2-enoyl-[acp]. (3R)-3-Hydroxydecanoyl-[acyl-carrier protein] <=> trans-Dec-2-enoyl-[acp] + H2O (R04535, EC 4.2.1.59). Catalysed by UDP-3-O-[3-hydroxymyristoyl] N-acetylglucosamine deacetylase / 3-hydroxyacyl-[acyl-carrier-protein] dehydratase: J5A55_08910.
Step 16: trans-Dec-2-enoyl-[acp] <=> Decanoyl-[acp]. Decanoyl-[acp] + NAD+ <=> trans-Dec-2-enoyl-[acp] + NADH + H+ (R04961, EC 1.3.1.9). Catalysed by enoyl-[acyl-carrier protein] reductase I: J5A55_00510. Alternatively: Decanoyl-[acp] + NADP+ <=> trans-Dec-2-enoyl-[acp] + NADPH + H+ (R04962, EC 1.3.1.10). Catalysed by enoyl-[acyl-carrier protein] reductase I: J5A55_00510.
Step 17: Decanoyl-[acp] + Malonyl-[acyl-carrier protein] => 3-Oxododecanoyl-[acp]. Decanoyl-[acp] + Malonyl-[acyl-carrier protein] <=> 3-Oxododecanoyl-[acp] + CO2 + Acyl-carrier protein (R04963, EC 2.3.1.179). Catalysed by 3-oxoacyl-[acyl-carrier-protein] synthase II: fabF.
Step 18: 3-Oxododecanoyl-[acp] <=> (3R)-3-Hydroxydodecanoyl-[acyl-carrier protein]. (3R)-3-Hydroxydodecanoyl-[acyl-carrier protein] + NADP+ <=> 3-Oxododecanoyl-[acp] + NADPH + H+ (R04964, EC 1.1.1.100). Catalysed by 3-oxoacyl-[acyl-carrier protein] reductase: fabG.
Step 19: (3R)-3-Hydroxydodecanoyl-[acyl-carrier protein] <=> trans-Dodec-2-enoyl-[acp]. (3R)-3-Hydroxydodecanoyl-[acyl-carrier protein] <=> trans-Dodec-2-enoyl-[acp] + H2O (R04965, EC 4.2.1.59). Catalysed by UDP-3-O-[3-hydroxymyristoyl] N-acetylglucosamine deacetylase / 3-hydroxyacyl-[acyl-carrier-protein] dehydratase: J5A55_08910.
Step 20: trans-Dodec-2-enoyl-[acp] <=> Dodecanoyl-[acyl-carrier protein]. Dodecanoyl-[acyl-carrier protein] + NAD+ <=> trans-Dodec-2-enoyl-[acp] + NADH + H+ (R04724, EC 1.3.1.9). Catalysed by enoyl-[acyl-carrier protein] reductase I: J5A55_00510. Alternatively: Dodecanoyl-[acyl-carrier protein] + NADP+ <=> trans-Dodec-2-enoyl-[acp] + NADPH + H+ (R04725, EC 1.3.1.10). Catalysed by enoyl-[acyl-carrier protein] reductase I: J5A55_00510.
Step 21: Dodecanoyl-[acyl-carrier protein] + Malonyl-[acyl-carrier protein] => 3-Oxotetradecanoyl-[acp]. Dodecanoyl-[acyl-carrier protein] + Malonyl-[acyl-carrier protein] <=> 3-Oxotetradecanoyl-[acp] + CO2 + Acyl-carrier protein (R04726, EC 2.3.1.179). Catalysed by 3-oxoacyl-[acyl-carrier-protein] synthase II: fabF.
Step 22: 3-Oxotetradecanoyl-[acp] <=> (3R)-3-Hydroxytetradecanoyl-[acyl-carrier protein]. (3R)-3-Hydroxytetradecanoyl-[acyl-carrier protein] + NADP+ <=> 3-Oxotetradecanoyl-[acp] + NADPH + H+ (R04566, EC 1.1.1.100). Catalysed by 3-oxoacyl-[acyl-carrier protein] reductase: fabG.
Step 23: (3R)-3-Hydroxytetradecanoyl-[acyl-carrier protein] <=> trans-Tetradec-2-enoyl-[acp]. (3R)-3-Hydroxytetradecanoyl-[acyl-carrier protein] <=> trans-Tetradec-2-enoyl-[acp] + H2O (R04568, EC 4.2.1.59). Catalysed by UDP-3-O-[3-hydroxymyristoyl] N-acetylglucosamine deacetylase / 3-hydroxyacyl-[acyl-carrier-protein] dehydratase: J5A55_08910.
Step 24: trans-Tetradec-2-enoyl-[acp] <=> Tetradecanoyl-[acp]. Tetradecanoyl-[acp] + NAD+ <=> trans-Tetradec-2-enoyl-[acp] + NADH + H+ (R04966, EC 1.3.1.9). Catalysed by enoyl-[acyl-carrier protein] reductase I: J5A55_00510. Alternatively: Tetradecanoyl-[acp] + NADP+ <=> trans-Tetradec-2-enoyl-[acp] + NADPH + H+ (R04967, EC 1.3.1.10). Catalysed by enoyl-[acyl-carrier protein] reductase I: J5A55_00510.
Step 25: Tetradecanoyl-[acp] + Malonyl-[acyl-carrier protein] => 3-Oxohexadecanoyl-[acp]. Tetradecanoyl-[acp] + Malonyl-[acyl-carrier protein] <=> 3-Oxohexadecanoyl-[acp] + CO2 + Acyl-carrier protein (R04968, EC 2.3.1.179). Catalysed by 3-oxoacyl-[acyl-carrier-protein] synthase II: fabF.
Step 26: 3-Oxohexadecanoyl-[acp] <=> (3R)-3-Hydroxypalmitoyl-[acyl-carrier protein]. (3R)-3-Hydroxypalmitoyl-[acyl-carrier protein] + NADP+ <=> 3-Oxohexadecanoyl-[acp] + NADPH + H+ (R04543, EC 1.1.1.100). Catalysed by 3-oxoacyl-[acyl-carrier protein] reductase: fabG.
Step 27: (3R)-3-Hydroxypalmitoyl-[acyl-carrier protein] <=> trans-Hexadec-2-enoyl-[acp]. (3R)-3-Hydroxypalmitoyl-[acyl-carrier protein] <=> trans-Hexadec-2-enoyl-[acp] + H2O (R04544, EC 4.2.1.59). Catalysed by UDP-3-O-[3-hydroxymyristoyl] N-acetylglucosamine deacetylase / 3-hydroxyacyl-[acyl-carrier-protein] dehydratase: J5A55_08910.
Step 28: trans-Hexadec-2-enoyl-[acp] <=> Hexadecanoyl-[acp]. Hexadecanoyl-[acp] + NAD+ <=> trans-Hexadec-2-enoyl-[acp] + NADH + H+ (R04969, EC 1.3.1.9). Catalysed by enoyl-[acyl-carrier protein] reductase I: J5A55_00510. Alternatively: Hexadecanoyl-[acp] + NADP+ <=> trans-Hexadec-2-enoyl-[acp] + NADPH + H+ (R04970, EC 1.3.1.10). Catalysed by enoyl-[acyl-carrier protein] reductase I: J5A55_00510.

[Fatty acid biosynthesis, initiation (module M00082, partly present)]
Step 1: Acetyl-CoA <=> Malonyl-CoA. Reaction R00742. No gene is listed for this step.
Step 2: Malonyl-CoA => Malonyl-[acyl-carrier protein]. Malonyl-CoA + Acyl-carrier protein <=> CoA + Malonyl-[acyl-carrier protein] (R01626, EC 2.3.1.39). Catalysed by [acyl-carrier-protein] S-malonyltransferase: fabD (J5A55_04220).
Step 3: From the substrate of step 1: Acetyl-CoA => Acetyl-[acyl-carrier protein]. Reaction R01624. No gene is listed for this step.
Step 4: Acetyl-[acyl-carrier protein] + Malonyl-[acyl-carrier protein] => Acetoacetyl-[acp]. Reaction R04355 (fabF), as in step 1 of module M00083.
* Alternative to steps 3-4: Acetyl-CoA + Malonyl-[acyl-carrier protein] => Acetoacetyl-[acp]. Acetyl-CoA + Malonyl-[acyl-carrier protein] <=> Acetoacetyl-[acp] + CoA + CO2 (R10707, EC 2.3.1.180). Catalysed by 3-oxoacyl-[acyl-carrier-protein] synthase III: J5A55_01310.

[Further reactions]
* Hexadecanoic acid => Palmitoyl-CoA. ATP + Hexadecanoic acid + CoA <=> AMP + Palmitoyl-CoA + Diphosphate (R01280, EC 6.2.1.3). Catalysed by long-chain-fatty-acid---CoA ligase: J5A55_00575, J5A55_03975.
* Acyl-[acyl-carrier protein] + Malonyl-[acyl-carrier protein] => 3-Oxoacyl-[acyl-carrier protein]. Acyl-[acyl-carrier protein] + Malonyl-[acyl-carrier protein] <=> 3-Oxoacyl-[acyl-carrier protein] + CO2 + Acyl-carrier protein (R02768, EC 2.3.1.179). Catalysed by 3-oxoacyl-[acyl-carrier-protein] synthase II: fabF.
* 3-Oxoacyl-[acyl-carrier protein] <=> (3R)-3-Hydroxyacyl-[acyl-carrier protein]. (3R)-3-Hydroxyacyl-[acyl-carrier protein] + NADP+ <=> 3-Oxoacyl-[acyl-carrier protein] + NADPH + H+ (R02767, EC 1.1.1.100). Catalysed by 3-oxoacyl-[acyl-carrier protein] reductase: fabG.
* (3R)-3-Hydroxyacyl-[acyl-carrier protein] <=> trans-2,3-Dehydroacyl-[acyl-carrier protein]. (3R)-3-Hydroxyacyl-[acyl-carrier protein] <=> trans-2,3-Dehydroacyl-[acyl-carrier protein] + H2O (R10208, EC 4.2.1.59). Catalysed by UDP-3-O-[3-hydroxymyristoyl] N-acetylglucosamine deacetylase / 3-hydroxyacyl-[acyl-carrier-protein] dehydratase: J5A55_08910.
* trans-2,3-Dehydroacyl-[acyl-carrier protein] <=> Acyl-[acyl-carrier protein]. Acyl-[acyl-carrier protein] + NAD+ <=> trans-2,3-Dehydroacyl-[acyl-carrier protein] + NADH + H+ (R01403, EC 1.3.1.9). Catalysed by enoyl-[acyl-carrier protein] reductase I: J5A55_00510.
* trans-2,3-Dehydroacyl-[acyl-carrier protein] <=> Acyl-[acyl-carrier protein]. Acyl-[acyl-carrier protein] + NADP+ <=> trans-2,3-Dehydroacyl-[acyl-carrier protein] + NADPH + H+ (R01404, EC 1.3.1.10). Catalysed by enoyl-[acyl-carrier protein] reductase I: J5A55_00510.
* Hexadecanoyl-[acp] + Malonyl-[acyl-carrier protein] => 3-Oxostearoyl-[acp]. Hexadecanoyl-[acp] + Malonyl-[acyl-carrier protein] <=> 3-Oxostearoyl-[acp] + Acyl-carrier protein + CO2 (R07762, EC 2.3.1.179). Catalysed by 3-oxoacyl-[acyl-carrier-protein] synthase II: fabF.
* 3-Oxostearoyl-[acp] <=> (3R)-3-Hydroxyoctadecanoyl-[acyl-carrier protein]. 3-Oxostearoyl-[acp] + NADPH + H+ <=> (3R)-3-Hydroxyoctadecanoyl-[acyl-carrier protein] + NADP+ (R07763, EC 1.1.1.100). Catalysed by 3-oxoacyl-[acyl-carrier protein] reductase: fabG.
* (2E)-Octadecenoyl-[acp] <=> Octadecanoyl-[acyl-carrier protein]. (2E)-Octadecenoyl-[acp] + NADH + H+ <=> Octadecanoyl-[acyl-carrier protein] + NAD+ (R07765, EC 1.3.1.9). Catalysed by enoyl-[acyl-carrier protein] reductase I: J5A55_00510.
* Long-chain fatty acid => Long-chain acyl-CoA. ATP + Long-chain fatty acid + CoA <=> AMP + Diphosphate + Long-chain acyl-CoA (R00390, EC 6.2.1.3). Catalysed by long-chain-fatty-acid---CoA ligase: J5A55_00575, J5A55_03975.

[Other genes on the map]
* J5A55_00010: acyl carrier protein [K02078]

[Modules complete in this genome]
* beta-Oxidation, acyl-CoA synthesis (M00086)
* Fatty acid biosynthesis, elongation (M00083)
